3-phenylpropanoate degradation in Pseudomonas putida

Class: Aromatic compound metabolism. Proteins placed by automatic annotation (unreviewed entries).

Member: 3-carboxyethylcatechol 2,3-dioxygenase (EC 1.13.11.16). Genes: mhpB (KF715C_ch5720, A0A1L7N6R1)
  (2E)-3-(2,3-dihydroxyphenyl)prop-2-enoate + O2 = (2Z,4E,7E)-2-hydroxy-6-oxonona-2,4,7-trienedioate + H(+) [RHEA:25054]
  3-(2,3-dihydroxyphenyl)propanoate + O2 = (2Z,4E)-2-hydroxy-6-oxonona-2,4-dienedioate + H(+) [RHEA:23840]
